# Glutathione metabolism - Xanthomonas euvesicatoria pv. citrumelo F1
KEGG pathway xax00480
Organism: Xanthomonas euvesicatoria pv. citrumelo F1 (Prokaryotes > Bacteria > other Gammaproteobacteria > Xanthomonas)
Derived from the reference map by orthology, which does not show that the pathway is active here.
Class: Metabolism > Metabolism of other amino acids

Glutathione biosynthesis, glutamate => glutathione (module M00118, complete in this genome)
1. L-Glutamate => gamma-L-Glutamyl-L-cysteine. ATP + L-Glutamate + L-Cysteine <=> ADP + Orthophosphate + gamma-L-Glutamyl-L-cysteine (R00894, EC 6.3.2.2). Catalysed by glutamate---cysteine ligase: gsh1 (XACM_0726).
2. gamma-L-Glutamyl-L-cysteine => Glutathione. ATP + gamma-L-Glutamyl-L-cysteine + Glycine <=> ADP + Orthophosphate + Glutathione (R00497, EC 6.3.2.3). Catalysed by glutathione synthase: gshB (XACM_3022).

Further reactions
- NADPH + Glutathione disulfide => NADP+ + Glutathione. 2 Glutathione + NADP+ <=> Glutathione disulfide + NADPH + H+ (R00115, EC 1.8.1.7). Catalysed by glutathione reductase (NADPH): XACM_2691.
- Glutathione => Glutathione disulfide. Hydrogen peroxide + 2 Glutathione <=> Glutathione disulfide + 2 H2O (R00274, EC 1.11.1.9). Catalysed by glutathione peroxidase: gpo (XACM_1446), XACM_1520, btuE (XACM_4234).
- Glutathione => Cys-Gly + L-Glutamate. Glutathione + H2O <=> Cys-Gly + L-Glutamate (R00494, EC 3.4.19.13). Catalysed by gamma-glutamyltranspeptidase / glutathione hydrolase: ggt2 (XACM_2503), XACM_3341.
- Cys-Gly => Glycine + L-Cysteine. Cys-Gly + H2O <=> L-Cysteine + Glycine (R00899, EC 3.4.11.1). Catalysed by leucyl aminopeptidase: pepA (XACM_3450), XACM_3856.
- Glutathione + L-Amino acid => (5-L-Glutamyl)-L-amino acid + Cys-Gly. Glutathione + L-Amino acid <=> Cys-Gly + (5-L-Glutamyl)-L-amino acid (R01262, EC 2.3.2.2). Catalysed by gamma-glutamyltranspeptidase / glutathione hydrolase: ggt2, XACM_3341.
- RX + Glutathione => R-S-Glutathione. RX + Glutathione <=> Halide + R-S-Glutathione (R03522, EC 2.5.1.18). Catalysed by glutathione S-transferase: gst (XACM_0876), gst (XACM_0989), gst3 (XACM_1275), gst4 (XACM_1450), gst5 (XACM_1463), gst6 (XACM_2398), gst (XACM_2439), XACM_3112, XACM_3720, gst (XACM_4240).
- R-S-Glutathione => R-S-Cysteinylglycine + L-Glutamate. R-S-Glutathione + H2O <=> R-S-Cysteinylglycine + L-Glutamate (R03916, EC 2.3.2.2). Catalysed by gamma-glutamyltranspeptidase / glutathione hydrolase: ggt2, XACM_3341.
- R-S-Cysteinylglycine => S-Substituted L-cysteine + Glycine. R-S-Cysteinylglycine + H2O <=> S-Substituted L-cysteine + Glycine (R04951, EC 3.4.11.1). Catalysed by leucyl aminopeptidase: pepA, XACM_3856.
- Glutathione => Glutathione disulfide. 2 Glutathione + ROOH <=> Glutathione disulfide + H2O + ROH (R12578, EC 1.11.1.27). Catalysed by glutaredoxin/glutathione-dependent peroxiredoxin: XACM_1116.
- NADP+ => NADPH. Isocitrate + NADP+ <=> 2-Oxoglutarate + CO2 + NADPH + H+ (R00267, EC 1.1.1.42). Catalysed by isocitrate dehydrogenase: icd (XACM_3737).
- NADP+ => NADPH. 6-Phospho-D-gluconate + NADP+ <=> D-Ribulose 5-phosphate + CO2 + NADPH + H+ (R01528, EC 1.1.1.44). Catalysed by 6-phosphogluconate dehydrogenase: gndA (XACM_0685).
- NADP+ => NADPH. beta-D-Glucose 6-phosphate + NADP+ <=> D-Glucono-1,5-lactone 6-phosphate + NADPH + H+ (R02736, EC 1.1.1.363, 1.1.1.49). Catalysed by glucose-6-phosphate 1-dehydrogenase: zwf1 (XACM_2178), zwf (XACM_3950).
- Putrescine => Spermidine. S-Adenosylmethioninamine + Putrescine <=> 5'-Methylthioadenosine + Spermidine (R01920, EC 2.5.1.16). Catalysed by spermidine synthase: speE (XACM_3818).
- Cadaverine => Aminopropylcadaverine. S-Adenosylmethioninamine + Cadaverine <=> 5'-Methylthioadenosine + Aminopropylcadaverine (R08359, EC 2.5.1.16). Catalysed by spermidine synthase: speE.

Modules complete in this genome
- Glutathione biosynthesis, glutamate => glutathione (M00118)
